Organism: Dioscorea dumetorum
Source: MapMan bin assignment (PLAZA 5.0)

Genes assigned to this bin (1):
- DDU613G0671

MapMan bin: External stimuli response > symbiont > arbuscule branching > GRAS transcription factor (RAM1)
Identifier: 26.10.2.1
Parent bin: External stimuli response > symbiont > arbuscule branching
